Organism: Rhodocytophaga rosea. Proteins placed by automatic annotation (unreviewed entries).

Other members. Genes: glgB (GXP67_20595, A0A6C0GLR0)

Pathway: glycogen biosynthesis (glycan biosynthesis) in Rhodocytophaga rosea.
